Methionine Metabolism in Paracoccus solventivorans DSM 6637
Subsystem of EMBL GEMs Paracoccus solventivorans DSM 6637, a genome-scale metabolic model of Paracoccus solventivorans DSM 6637. It holds 16 reactions and 13 genes.
The model file names no subsystems; reactions are grouped by the subsystem or pathway that their identifiers have in BiGG, VMH, KEGG or MetaCyc, so a group may be only a fragment of its pathway.

- Acetyl-CoA + L-Homoserine <=> Coenzyme A + O Acetyl L homoserine in the cytosol. Homoserine O trans acetylase (EC 2.3.1.31), encoded by WP_073063037.1 or WP_073068478.1.
- Hydrogen sulfide + O Acetyl L homoserine => Acetate + H+ + L-Homocysteine in the cytosol. O acetylhomoserine  thiol  lyase (EC 2.5.1.49), encoded by WP_073068478.1.
- S-Adenosyl-L-homocysteine + H2O <=> Adenosine + L-Homocysteine in the cytosol. Adenosylhomocysteinase (EC 3.3.1.1), encoded by WP_073067314.1.
- 5-Methyltetrahydrofolate + L-Homocysteine => H+ + L-Methionine + 5,6,7,8-Tetrahydrofolate in the cytosol. Methionine synthase (EC 2.1.1.13), encoded by WP_073062407.1.
- ATP + H2O + L-Methionine => S-Adenosyl-L-methionine + Phosphate + Diphosphate in the cytosol. Methionine adenosyltransferase (EC 2.5.1.6), encoded by WP_073063096.1.
- S-Adenosyl-L-methionine + Cytosine <=> S-Adenosyl-L-homocysteine + H+ + 5-Methylcytosine in the cytosol. Cytosine 5 methyltransferase (EC 2.1.1.37), no gene assigned.
- S-Adenosyl-L-homocysteine + H2O => Adenine + S-Ribosyl-L-homocysteine in the cytosol. S-adenosylhomocysteine nucleosidase (EC 3.2.2.9), encoded by WP_084731963.1.
- Hydrogen peroxide + L-Methionine => H2O + L-Methionine Sulfoxide in the cytosol. Methionine oxidation (spontaneous), spontaneous (no gene).
- L-Methionine Sulfoxide + Reduced thioredoxin => H2O + L-Methionine + Oxidized thioredoxin in the cytosol. L-methionine-S-oxide reductase (EC 1.8.4.14), encoded by (WP_073063322.1 and WP_073066874.1) or (WP_073063322.1 and WP_073067069.1) or (WP_073063322.1 and WP_073067090.1) or (WP_073066874.1 and WP_084732123.1) or (WP_073067069.1 and WP_084732123.1) or (WP_073067090.1 and WP_084732123.1).
- Hydrogen peroxide + L-Methionine => H2O + L-methionine-R-sulfoxide in the cytosol. Methionine oxidation 2 (spontaneous), spontaneous (no gene).
- L-methionine-R-sulfoxide + Reduced thioredoxin => H2O + L-Methionine + Oxidized thioredoxin in the cytosol. L-methionine-R-sulfoxide reductase (EC 1.8.4.14), encoded by WP_073066308.1 or (WP_073066308.1 and WP_073066874.1) or (WP_073066308.1 and WP_073067069.1) or (WP_073066308.1 and WP_073067090.1).
- 5-Methyltetrahydrofolate + L-Homocysteine => L-Methionine + 5,6,7,8-Tetrahydrofolate in the cytosol. METS (EC 2.1.1.13), encoded by WP_073062407.1.
- L-Homoserine + Succinyl-CoA => Coenzyme A + O-Succinyl-L-homoserine in the cytosol. Homoserine O-succinyltransferase (EC 2.3.1.46), encoded by WP_073063037.1.
- L-Cysteine + O-Succinyl-L-homoserine => L-Cystathionine + H+ + Succinate in the cytosol. O-succinylhomoserine lyase (L-cysteine) (EC 2.5.1.48), encoded by WP_073068478.1.
- L-Cystathionine + H2O => L-Homocysteine + Ammonium + Pyruvate in the cytosol. Cystathionine b-lyase (EC 4.4.1.8), encoded by WP_073066928.1 or WP_073068478.1.
- Hydrogen sulfide + O-Succinyl-L-homoserine => H+ + L-Homocysteine + Succinate in the cytosol. O-succinylhomoserine lyase (H2S) (EC 2.5.1.48), encoded by WP_073068478.1.

Genes: WP_073067314.1, WP_084731963.1, WP_073068478.1, WP_073066928.1, WP_073063037.1, WP_073063096.1, WP_073062407.1, WP_073063322.1, WP_073066874.1, WP_073067069.1, WP_073067090.1, WP_084732123.1, WP_073066308.1